Riboflavin biosynthesis in Gossypium davidsonii

Class: Cofactor biosynthesis. Proteins placed by automatic annotation (unreviewed entries).

Sub-pathway: 5-amino-6-(D-ribitylamino)uracil from GTP
Step 1 of 4: GTP cyclohydrolase II (EC 3.5.4.25). Genes: Godav_014385 (A0A7J8RL34), Godav_003032 (A0A7J8SYG6)
  GTP + 4 H2O = 2,5-diamino-6-hydroxy-4-(5-phosphoribosylamino)-pyrimidine + formate + 2 phosphate + 3 H(+) [RHEA:23704]
Step 3 of 4: 5-amino-6-(5-phosphoribosylamino)uracil reductase (EC 1.1.1.193). Genes: Godav_012609 (A0A7J8REK2)
  5-amino-6-(5-phospho-D-ribitylamino)uracil + NADP(+) = 5-amino-6-(5-phospho-D-ribosylamino)uracil + NADPH + H(+) [RHEA:17845]
  5-amino-6-(5-phospho-D-ribosylamino)uracil + H2O = 5,6-diaminouracil + D-ribose 5-phosphate [RHEA:55020]
  2,5-diamino-6-hydroxy-4-(5-phosphoribosylamino)-pyrimidine + H2O = 2,5,6-triamino-4-hydroxypyrimidine + D-ribose 5-phosphate [RHEA:23436]
